Pathway: Carbon fixation pathways in prokaryotes - Rickettsia rhipicephali
KEGG pathway rre00720
Organism: Rickettsia rhipicephali (Prokaryotes > Bacteria > Alphaproteobacteria > Rickettsia)
The steps and any description are KEGG's general ones. This genome's genes are matched to them by orthology.
Class: Metabolism > Energy metabolism

Carbon fixation is an important pathway for autotrophs living in various environments. Plants and cyanobacteria fix CO2 as organic compounds using solar energy mainly by the reductive pentose phosphate cycle (also called Calvin cycle, Calvin-Benson cycle, or Calvin-Benson-Bassham cycle). There are, at least, five additional carbon fixation pathways known to exist in autotrophic bacteria and archaea, which differ in reducing compounds, energy source, and oxygen sensitivity of enzymes. (i) The reductive citric acid cycle (Arnon-Buchanan cycle) is found in microaerophiles and anaerobes, such as green sulfur bacteria. In one complete turn of this cycle, four molecules of CO2 are fixed by the enzymes that are sensitive to oxygen, resulting in the production of one molecule of oxaloacetate, which is itself an intermediate of the cycle. (ii) The reductive acetyl-CoA pathway (Wood-Ljungdahl pathway) is found in strictly anaerobic bacteria and archaea (Proteobacteria, Planctomycetes, Spirochaetes, and Euryarchaeota), some of which are methane-forming. A bifunctional enzyme, carbon monoxide dehydrogenase/acetyl-CoA synthase, catalyzes the reactions from CO2 to CO and from CO2 to a methyl group, and then to generate acetyl-CoA. (iii) The 3-hydroxypropionate bicycle is found in some green non-sulphur bacteria of the family Chloroflexaceae. In one complete turn of this bicycle, three molecules of bicarbonate are converted into one molecule of pyruvate. In addition, this bicycle provides the secondary benefit of useful intermediates for biosynthesis: acetyl-CoA, glyoxylate, and succinyl-CoA. (iv) The hydroxypropionate-hydroxybutyrate cycle is found in aerobic Crenarchaeota, Acidianus, Metallosphaera, and Sulfolobales. Some of the intermediates and the carboxylation reactions are the same as in the 3-hydroxypropionate bicycle. One complete turn of this cycle generates two molecules of acetyl-CoA, one of which is reutilized in the the cycle and the other is removed for cell material biosynthesis. (v) The dicarboxylate-hydroxybutyrate cycle was named after its intermediates: succinate (a kind of dicarboxylate) and hydroxybutyrate. This cycle has been found only in Ignicoccus hospitals, a strictly anaerobic hyperthermophilic archaea. Recent genome study suggests that this cycle may exist in Desulfurococcales (to which Ignicoccus belongs) and Thermoproteales (a taxon close to the origin of archaea). The first half of the cycle, from acetyl-CoA to succinate-CoA, corresponds to the reductive citric acid cycle and the latter half of the cycle, from succinate-CoA to two molecules of acetyl-CoA, corresponds to the hydroxypropionate-hydroxybutyrate cycle.

Reductive citrate cycle (Arnon-Buchanan cycle) (module M00173, partly present)
1. Acetyl-CoA => Pyruvate. Reaction R01196 or R10866. No gene is listed for this step.
2. Pyruvate => Phosphoenolpyruvate. ATP + Pyruvate + Orthophosphate <=> AMP + Phosphoenolpyruvate + Diphosphate (R00206, EC 2.7.9.1). Catalysed by pyruvate, orthophosphate dikinase: MCC_04360.
3. Phosphoenolpyruvate => Oxaloacetate. Reaction R00345. No gene is listed for this step.
4. Oxaloacetate => (S)-Malate. (S)-Malate + NAD+ <=> Oxaloacetate + NADH + H+ (R00342, EC 1.1.1.37). Catalysed by malate dehydrogenase: MCC_03470.
5. (S)-Malate <=> Fumarate. (S)-Malate <=> Fumarate + H2O (R01082, EC 4.2.1.2). Catalysed by fumarate hydratase, class II: fumC (MCC_06215).
6. Fumarate <=> Succinate. Quinone + Succinate <=> Hydroquinone + Fumarate (R02164, EC 1.3.5.1). Catalysed by succinate dehydrogenase flavoprotein subunit: sdhA (MCC_01495); succinate dehydrogenase iron-sulfur subunit: sdhB (MCC_00925); succinate dehydrogenase cytochrome b subunit: MCC_01485; succinate dehydrogenase membrane anchor subunit: MCC_01490.
7. Succinate => Succinyl-CoA. ATP + Succinate + CoA <=> ADP + Orthophosphate + Succinyl-CoA (R00405, EC 6.2.1.5). Catalysed by succinyl-CoA synthetase alpha subunit: MCC_03900; succinyl-CoA synthetase beta subunit: sucC (MCC_03905).
8. Succinyl-CoA => 2-Oxoglutarate. Reaction R01197. No gene is listed for this step.
9. 2-Oxoglutarate => Isocitrate. Isocitrate + NADP+ <=> 2-Oxoglutarate + CO2 + NADPH + H+ (R00267, EC 1.1.1.42). Catalysed by isocitrate dehydrogenase: MCC_02560.
10. Isocitrate => cis-Aconitate. Isocitrate <=> cis-Aconitate + H2O (R01900, EC 4.2.1.3). Catalysed by aconitate hydratase A / 2-methylisocitrate dehydratase: MCC_07340.
11. cis-Aconitate => Citrate. Citrate <=> cis-Aconitate + H2O (R01325, EC 4.2.1.3). Catalysed by aconitate hydratase A / 2-methylisocitrate dehydratase: MCC_07340.
12. Citrate => (3S)-Citryl-CoA. Reaction R01322. No gene is listed for this step.
13. (3S)-Citryl-CoA => Oxaloacetate + Acetyl-CoA. Reaction R00354. No gene is listed for this step.

Further reactions
  10-Formyltetrahydrofolate => 5,10-Methenyltetrahydrofolate. 5,10-Methenyltetrahydrofolate + H2O <=> 10-Formyltetrahydrofolate + H+ (R01655, EC 3.5.4.9). Catalysed by methylenetetrahydrofolate dehydrogenase (NADP+) / methenyltetrahydrofolate cyclohydrolase: MCC_04110.
  5,10-Methenyltetrahydrofolate => 5,10-Methylenetetrahydrofolate. 5,10-Methylenetetrahydrofolate + NADP+ <=> 5,10-Methenyltetrahydrofolate + NADPH (R01220, EC 1.5.1.5). Catalysed by methylenetetrahydrofolate dehydrogenase (NADP+) / methenyltetrahydrofolate cyclohydrolase: MCC_04110.
